A KEGG organism pathway
Organism: Sarcophilus harrisii (Tasmanian devil) (Eukaryotes > Animals > Mammals > other Metatheria)
The steps and any description are KEGG's general ones. This genome's genes are matched to them by orthology.

[Interactions and regulation (reference wiring, genes placed by orthology)]
- IRAK4 binds MYD88 and IRAK1.
- IRAK1 phosphorylates NFKBIA.
- NFKBIA binds REL.
- FBXW11/BTRC activates NFKBIA by ubiquitination.
- DUOX2/DUOX1 activates Hydrogen peroxide.
- MAP3K4 activates MAP2K3 by phosphorylation.
- MAP2K3 activates MAPK14 group (MAPK14, MAPK13, MAPK12, MAPK11) by phosphorylation.
- MAPK14 group activates ATF2 by phosphorylation.
- UBE2D3 group (UBE2D3, UBE2D4, UBE2D1, UBE2D2) binds UBE2V2/100921822 [UBE2V] and 100914028 [BIRC2_3]/100933131 [BIRC2_3].
- UBE2V2/100921822 [UBE2V] binds UBE2N/100917553 [UBE2N].
- 100914028 [BIRC2_3]/100933131 [BIRC2_3] binds UBE2N/100917553 [UBE2N].
- 100914028 [BIRC2_3]/100933131 [BIRC2_3] binds CASP8 (ubiquitination).
- CASP8 binds FADD.
- MAP3K7 activates MAP2K7 by phosphorylation.
- MAP3K7 binds TAB2.
- MAP2K7 activates MAPK9/MAPK10/MAPK8 by phosphorylation.
- IKBKB activates NFKB1 by phosphorylation.
- FAF1 inhibits NFKB1.

[Genes]
- PGLYRP3 (100919687): peptidoglycan recognition protein [K01446]
- PGLYRP2 (100928517): peptidoglycan recognition protein [K01446]
- PGLYRP1 (100929314): peptidoglycan recognition protein [K01446]
- FADD (100925732): FAS-associated death domain protein [K02373]
- NFKB1 (100917619): nuclear factor NF-kappa-B p105 subunit isoform X1 [K02580]
- FBXW11 (100923383): F-box/WD repeat-containing protein 11 isoform X1 [K03362]
- BTRC (100925642): F-box/WD repeat-containing protein 1A isoform X4 [K03362]
- CASP8 (100931580): caspase-8 [K04398; EC 3.4.22.61]
- TAB2 (100930713): TGF-beta-activated kinase 1 and MAP3K7-binding protein 2 isoform X1 [K04404]
- MAP3K7 (100920997): mitogen-activated protein kinase kinase kinase 7 isoform X1 [K04427; EC 2.7.11.25]
- MAP3K4 (100928208): mitogen-activated protein kinase kinase kinase 4 isoform X1 [K04428; EC 2.7.11.25]
- MAP2K7 (100926110): dual specificity mitogen-activated protein kinase kinase 7 isoform X1 [K04431; EC 2.7.12.2]
- MAP2K3 (100925586): dual specificity mitogen-activated protein kinase kinase 3 isoform X1 [K04432; EC 2.7.12.2]
- MAPK9 (100924267): mitogen-activated protein kinase 9 isoform X1 [K04440; EC 2.7.11.24]
- MAPK10 (100928480): mitogen-activated protein kinase 10 isoform X1 [K04440; EC 2.7.11.24]
- MAPK8 (100930815): mitogen-activated protein kinase 8 isoform X1 [K04440; EC 2.7.11.24]
- MAPK14 (100925013): mitogen-activated protein kinase 14 isoform X2 [K04441; EC 2.7.11.24]
- MAPK13 (100925447): mitogen-activated protein kinase 13 [K04441; EC 2.7.11.24]
- MAPK12 (100928729): mitogen-activated protein kinase 12 isoform X1 [K04441; EC 2.7.11.24]
- MAPK11 (100928990): LOW QUALITY PROTEIN: mitogen-activated protein kinase 11 [K04441; EC 2.7.11.24]
- JUN (116423739): transcription factor AP-1 [K04448]
- ATF2 (100914193): cyclic AMP-dependent transcription factor ATF-2 isoform X3 [K04450]
- MYD88 (100927751): myeloid differentiation primary response protein MyD88 [K04729]
- IRAK1 (100923900): interleukin-1 receptor-associated kinase 1 isoform X1 [K04730; EC 2.7.11.1]
- IRAK4 (100934112): interleukin-1 receptor-associated kinase 4 [K04733; EC 2.7.11.1]
- NFKBIA (100919027): LOW QUALITY PROTEIN: NF-kappa-B inhibitor alpha [K04734]
- UBE2D3 (100916584): ubiquitin-conjugating enzyme E2 D3 [K06689; EC 2.3.2.23]
- UBE2D4 (100921039): ubiquitin-conjugating enzyme E2 D4 isoform X1 [K06689; EC 2.3.2.23]
- UBE2D1 (100931875): ubiquitin-conjugating enzyme E2 D1 [K06689; EC 2.3.2.23]
- UBE2D2 (100932413): ubiquitin-conjugating enzyme E2 D2 isoform X1 [K06689; EC 2.3.2.23]
- IKBKB (100928932): inhibitor of nuclear factor kappa-B kinase subunit beta isoform X1 [K07209; EC 2.7.11.10]
- REL (100932316): proto-oncogene c-Rel [K09254]
- ANK2 (100913708): ankyrin-2 isoform X1 [K09255]
- 100917553: ubiquitin-conjugating enzyme E2 N-like [K10580; EC 2.3.2.23]
- UBE2N (100924319): ubiquitin-conjugating enzyme E2 N [K10580; EC 2.3.2.23]
- UBE2V2 (100914098): ubiquitin-conjugating enzyme E2 variant 2 isoform X1 [K10704]
- 100921822: ubiquitin-conjugating enzyme E2 variant 1 isoform X1 [K10704]
- DUOX2 (100931267): dual oxidase 2 [K13411; EC 1.6.3.1, 1.11.1.-]
- DUOX1 (100932050): dual oxidase 1 [K13411; EC 1.6.3.1, 1.11.1.-]
- 100914028: baculoviral IAP repeat-containing protein 2 isoform X1 [K16060]
- 100933131: baculoviral IAP repeat-containing protein 3 isoform X1 [K16060]
- FAF1 (100927682): FAS-associated factor 1 [K20703]

Name of this pathway: Toll and Imd signaling pathway - Sarcophilus harrisii (Tasmanian devil)
KEGG pathway shr04624
Class: Organismal Systems > Immune system
